Organism: Pedobacter cryoconitis. Proteins placed by automatic annotation (unreviewed entries).

Sub-pathway: UDP-alpha-D-glucuronate from UDP-alpha-D-glucose
Step 1 of 1: UDP-glucose 6-dehydrogenase (EC 1.1.1.22). Genes: AY601_5078 (A0A127VKR0)
  UDP-alpha-D-glucose + 2 NAD(+) + H2O = UDP-alpha-D-glucuronate + 2 NADH + 3 H(+) [RHEA:23596]

Pathway: UDP-alpha-D-glucuronate biosynthesis (nucleotide-sugar biosynthesis) in Pedobacter cryoconitis.
